Tryptophan metabolism - Limosilactobacillus allomucosae
KEGG pathway lalo00380
Organism: Limosilactobacillus allomucosae (Prokaryotes > Bacteria > Bacilli > Limosilactobacillus)
Projected from a reference pathway through KEGG orthologs, so not all of it need apply to this organism.
Only part of this genome's gene assignments is listed here.
Class: Metabolism > Amino acid metabolism

Reactions:
- 2-Oxoadipate => Glutaryl-CoA. 2-Oxoadipate + CoA + NAD+ <=> Glutaryl-CoA + CO2 + NADH + H+ (R01933, EC 1.2.1.-). Catalysed by dihydrolipoyl dehydrogenase: lpdA (ABC765_06070).
